3,4-dihydroxybenzoate biosynthesis in Streptomyces regalis

Class: Aromatic compound metabolism. Proteins placed by automatic annotation (unreviewed entries).

Sub-pathway: 3,4-dihydroxybenzoate from 3-dehydroquinate
Step 2 of 2: 3-dehydroshikimate dehydratase (EC 4.2.1.118). Genes: ADL12_03960 (A0A0X3VL21)
  3-dehydroshikimate = 3,4-dihydroxybenzoate + H2O [RHEA:24848]
